Maturity onset diabetes of the young - Echinops telfairi (small Madagascar hedgehog)
KEGG pathway etf04950
Organism: Echinops telfairi (small Madagascar hedgehog) (Eukaryotes > Animals > Mammals > other Eutheria)
The steps and any description are KEGG's general ones. This genome's genes are matched to them by orthology.
Class: Human Diseases > Endocrine and metabolic disease

About 2-5% of type II diabetic patients suffer from a monogenic disease with autosomal dominant inheritance. This monogenic form of type II diabetes is called maturity onset diabetes of the young (MODY). We now know that MODY is caused by heterozygous mutations in at least five genes encoding transcription factors: HNF4alpha (MODY1), HNF1alpha (MODY3), PDX1 (MODY4), HNF1beta (MODY5) and NEUROD1 (MODY6). MODY2, which is so far the only subtype not related to a transcription factor, is caused by mutations in the glucokinase gene. Mutations of MODY transcription factor genes lead to abnormal expression of genes involved in pancreatic islet development and metabolism.

[Interactions and regulation (reference wiring, genes placed by orthology)]
MNX1 acts indirectly on PDX1.
PDX1 induces expression of NR5A2.
ONECUT1 induces expression of PDX1.
ONECUT1 induces expression of HNF1B and NEUROG3.
NEUROG3 induces expression of NKX2-2, PAX6, PAX4 and NEUROD1.
NKX2-2 acts indirectly on NKX6-1.
HES1 inhibits NEUROG3.
FOXA2 induces expression of PDX1.
PDX1 induces expression of NKX6-1 and HNF4A.
HNF4A induces expression of PKLR and SLC2A2.
PAX6 induces expression of PDX1, IAPP, 101638924 [GCK] and INS.
HNF1A induces expression of HNF4A, HNF4G and FOXA3.
NKX2-2 induces expression of INS, 101638924 [GCK] and IAPP.
NEUROD1 induces expression of INS, 101638924 [GCK] and IAPP.

[Genes]
INS (101641705): insulin [K04526]
HES1 (101660711): transcription factor HES-1 [K06054]
HNF4A (101649235): hepatocyte nuclear factor 4-alpha isoform X1 [K07292]
SLC2A2 (101656481): solute carrier family 2, facilitated glucose transporter member 2 [K07593]
PDX1 (101658620): pancreas/duodenum homeobox protein 1 [K07594]
MNX1 (101640884): motor neuron and pancreas homeobox protein 1 [K08025]
ONECUT1 (101660478): LOW QUALITY PROTEIN: hepatocyte nuclear factor 6 [K08026]
NR5A2 (101655406): nuclear receptor subfamily 5 group A member 2 isoform X1 [K08027]
NEUROG3 (101660656): neurogenin-3 [K08028]
NKX2-2 (101657800): homeobox protein Nkx-2.2 [K08029]
NKX6-1 (101643807): homeobox protein Nkx-6.1 [K08030]
PAX6 (101647439): paired box protein Pax-6 isoform X1 [K08031]
PAX4 (101638791): LOW QUALITY PROTEIN: paired box protein Pax-4 [K08032]
NEUROD1 (101647617): neurogenic differentiation factor 1 [K08033]
HNF1B (101646482): hepatocyte nuclear factor 1-beta isoform X2 [K08034]
FOXA2 (101658441): hepatocyte nuclear factor 3-beta [K08035]
HNF1A (101662043): LOW QUALITY PROTEIN: hepatocyte nuclear factor 1-alpha [K08036]
HNF4G (101643235): hepatocyte nuclear factor 4-gamma isoform X1 [K08037]
FOXA3 (101662907): hepatocyte nuclear factor 3-gamma [K08038]
IAPP (115869114): islet amyloid polypeptide [K08039]
BHLHA15 (101647107): class A basic helix-loop-helix protein 15 [K08040]
PKLR (101638962): pyruvate kinase PKLR [K12406; EC 2.7.1.40]
101638924: hexokinase-4 [K12407; EC 2.7.1.2]
RFX6 (101646350): DNA-binding protein RFX6 [K19521]
